A KEGG organism pathway
Organism: Pseudoxanthomonas mexicana (Prokaryotes > Bacteria > other Gammaproteobacteria > Pseudoxanthomonas)
Genes are placed on KEGG's reference pathway by orthology. The organism may not use every step.

[Reaction sequence 1]
1) Pyruvate + Thiamin diphosphate => 2-(alpha-Hydroxyethyl)thiamine diphosphate. Pyruvate + Thiamin diphosphate <=> 2-(alpha-Hydroxyethyl)thiamine diphosphate + CO2 (R00014, EC 1.2.4.1). Catalysed by pyruvate dehydrogenase E1 component: aceE (H4W19_14495).
2) 2-(alpha-Hydroxyethyl)thiamine diphosphate + Enzyme N6-(lipoyl)lysine <=> [Dihydrolipoyllysine-residue acetyltransferase] S-acetyldihydrolipoyllysine + Thiamin diphosphate (R03270, EC 1.2.4.1). Catalysed by pyruvate dehydrogenase E1 component: aceE.
3) [Dihydrolipoyllysine-residue acetyltransferase] S-acetyldihydrolipoyllysine => Acetyl-CoA + Enzyme N6-(dihydrolipoyl)lysine. Acetyl-CoA + Enzyme N6-(dihydrolipoyl)lysine <=> CoA + [Dihydrolipoyllysine-residue acetyltransferase] S-acetyldihydrolipoyllysine (R02569, EC 2.3.1.12). Catalysed by pyruvate dehydrogenase E2 component (dihydrolipoyllysine-residue acetyltransferase): H4W19_11610.
  Alternative to steps 1-3: Pyruvate => Acetyl-CoA. Pyruvate + CoA + NAD+ <=> Acetyl-CoA + CO2 + NADH + H+ (R00209, EC 1.2.1.104). Catalysed by pyruvate dehydrogenase E1 component: aceE; dihydrolipoyl dehydrogenase: lpdA (H4W19_11605), lpdA (H4W19_03080); pyruvate dehydrogenase E2 component (dihydrolipoyllysine-residue acetyltransferase): H4W19_11610.
4) Enzyme N6-(dihydrolipoyl)lysine <=> Enzyme N6-(lipoyl)lysine. Enzyme N6-(dihydrolipoyl)lysine + NAD+ <=> Enzyme N6-(lipoyl)lysine + NADH + H+ (R07618, EC 1.8.1.4). Catalysed by dihydrolipoyl dehydrogenase: lpdA.

[Reaction sequence 2]
1) Octanoyl-[acp] => [Lipoyl-carrier protein E2]-N6-octanoyl-L-lysine. Octanoyl-[acp] + Lipoyl-carrier protein E2 <=> [Lipoyl-carrier protein E2]-N6-octanoyl-L-lysine + Acyl-carrier protein (R12427, EC 2.3.1.181). Catalysed by lipoyl(octanoyl) transferase: lipB (H4W19_15595).
2) [Lipoyl-carrier protein E2]-N6-octanoyl-L-lysine => Enzyme N6-(dihydrolipoyl)lysine. [Lipoyl-carrier protein E2]-N6-octanoyl-L-lysine + [Fe-S] cluster scaffold protein carrying a [4Fe-4S]2+ cluster + 2 S-Adenosyl-L-methionine + 2 Reduced [2Fe-2S] ferredoxin + 8 H+ <=> Enzyme N6-(dihydrolipoyl)lysine + [Fe-S] cluster scaffold protein + 2 Hydrogen sulfide + 4 Fe2+ + 2 L-Methionine + 2 5'-Deoxyadenosine + 2 Oxidized [2Fe-2S] ferredoxin (R12423, EC 2.8.1.8). Catalysed by lipoyl synthase: lipA (H4W19_10885).
3) From the substrate of step 1: Octanoyl-[acp] => [Glycine cleavage system H]-N6-octanoyl-L-lysine. Octanoyl-[acp] + Glycine cleavage system H <=> [Glycine cleavage system H]-N6-octanoyl-L-lysine + Acyl-carrier protein (R12428, EC 2.3.1.181). Catalysed by lipoyl(octanoyl) transferase: lipB.
4) [Glycine cleavage system H]-N6-octanoyl-L-lysine => Dihydrolipoylprotein. [Glycine cleavage system H]-N6-octanoyl-L-lysine + [Fe-S] cluster scaffold protein carrying a [4Fe-4S]2+ cluster + 2 S-Adenosyl-L-methionine + 2 Reduced [2Fe-2S] ferredoxin + 8 H+ <=> Dihydrolipoylprotein + [Fe-S] cluster scaffold protein + 2 Hydrogen sulfide + 4 Fe2+ + 2 L-Methionine + 2 5'-Deoxyadenosine + 2 Oxidized [2Fe-2S] ferredoxin (R12424, EC 2.8.1.8). Catalysed by lipoyl synthase: lipA.

[Reaction sequence 3]
1) Glycine + Lipoylprotein <=> [Protein]-S8-aminomethyldihydrolipoyllysine + CO2 (R03425, EC 1.4.4.2). Catalysed by glycine cleavage system P protein (glycine dehydrogenase): gcvP (H4W19_00825).
2) [Protein]-S8-aminomethyldihydrolipoyllysine + Tetrahydrofolate <=> Dihydrolipoylprotein + 5,10-Methylenetetrahydrofolate + Ammonia (R04125, EC 2.1.2.10). Catalysed by glycine cleavage system T protein (aminomethyltransferase): gcvT (H4W19_16910).
3) Dihydrolipoylprotein <=> Lipoylprotein. Dihydrolipoylprotein + NAD+ <=> Lipoylprotein + NADH + H+ (R03815, EC 1.8.1.4). Catalysed by dihydrolipoyl dehydrogenase: lpdA.
4) From the substrate of step 2: Glycine + Tetrahydrofolate => Ammonia + 5,10-Methylenetetrahydrofolate. Glycine + Tetrahydrofolate + NAD+ <=> 5,10-Methylenetetrahydrofolate + Ammonia + CO2 + NADH + H+ (R01221, EC 1.4.1.27). Catalysed by glycine cleavage system P protein (glycine dehydrogenase): gcvP; dihydrolipoyl dehydrogenase: lpdA; glycine cleavage system T protein (aminomethyltransferase): gcvT; glycine cleavage system H protein: gcvH (H4W19_16915).

[Further reactions]
  Links Enzyme N6-(dihydrolipoyl)lysine + 2-Methylpropanoyl-CoA and [Dihydrolipoyllysine-residue (2-methylpropanoyl)transferase] S-(2-methylpropanoyl)dihydrolipoyllysine. 2-Methylpropanoyl-CoA + Enzyme N6-(dihydrolipoyl)lysine <=> CoA + [Dihydrolipoyllysine-residue (2-methylpropanoyl)transferase] S-(2-methylpropanoyl)dihydrolipoyllysine (R02662, EC 2.3.1.168). Catalysed by 2-oxoisovalerate dehydrogenase E2 component (dihydrolipoyl transacylase): H4W19_16080.
  Links Enzyme N6-(dihydrolipoyl)lysine + (S)-2-Methylbutanoyl-CoA and [Dihydrolipoyllysine-residue (2-methylpropanoyl)transferase] S-(2-methylbutanoyl)dihydrolipoyllysine. (S)-2-Methylbutanoyl-CoA + Enzyme N6-(dihydrolipoyl)lysine <=> CoA + [Dihydrolipoyllysine-residue (2-methylpropanoyl)transferase] S-(2-methylbutanoyl)dihydrolipoyllysine (R03174, EC 2.3.1.168). Catalysed by 2-oxoisovalerate dehydrogenase E2 component (dihydrolipoyl transacylase): H4W19_16080.
  Links Enzyme N6-(dihydrolipoyl)lysine + 3-Methylbutanoyl-CoA and [Dihydrolipoyllysine-residue (2-methylpropanoyl)transferase] S-(3-methylbutanoyl)dihydrolipoyllysine. 3-Methylbutanoyl-CoA + Enzyme N6-(dihydrolipoyl)lysine <=> CoA + [Dihydrolipoyllysine-residue (2-methylpropanoyl)transferase] S-(3-methylbutanoyl)dihydrolipoyllysine (R04097, EC 2.3.1.168). Catalysed by 2-oxoisovalerate dehydrogenase E2 component (dihydrolipoyl transacylase): H4W19_16080.
  2-Oxoglutarate + Thiamin diphosphate => 3-Carboxy-1-hydroxypropyl-ThPP. 2-Oxoglutarate + Thiamin diphosphate <=> 3-Carboxy-1-hydroxypropyl-ThPP + CO2 (R00621, EC 1.2.4.2). Catalysed by 2-oxoglutarate dehydrogenase E1 component: H4W19_03090.
  3-Carboxy-1-hydroxypropyl-ThPP + Enzyme N6-(lipoyl)lysine <=> [Dihydrolipoyllysine-residue succinyltransferase] S-succinyldihydrolipoyllysine + Thiamin diphosphate (R03316, EC 1.2.4.2). Catalysed by 2-oxoglutarate dehydrogenase E1 component: H4W19_03090.
  Links Thiamin diphosphate + 3-Methyl-2-oxobutanoic acid and 2-Methyl-1-hydroxypropyl-ThPP. 3-Methyl-2-oxobutanoic acid + Thiamin diphosphate <=> 2-Methyl-1-hydroxypropyl-ThPP + CO2 (R07599, EC 1.2.4.4). Catalysed by 2-oxoisovalerate dehydrogenase E1 component subunit alpha: pdhA (H4W19_16095); 2-oxoisovalerate dehydrogenase E1 component subunit beta: H4W19_16090; 2-oxoisovalerate dehydrogenase E1 component: H4W19_06195.
  Links 2-Methyl-1-hydroxypropyl-ThPP + Enzyme N6-(lipoyl)lysine and Thiamin diphosphate + [Dihydrolipoyllysine-residue (2-methylpropanoyl)transferase] S-(2-methylpropanoyl)dihydrolipoyllysine. 2-Methyl-1-hydroxypropyl-ThPP + Enzyme N6-(lipoyl)lysine <=> [Dihydrolipoyllysine-residue (2-methylpropanoyl)transferase] S-(2-methylpropanoyl)dihydrolipoyllysine + Thiamin diphosphate (R07600, EC 1.2.4.4). Catalysed by 2-oxoisovalerate dehydrogenase E1 component subunit alpha: pdhA; 2-oxoisovalerate dehydrogenase E1 component subunit beta: H4W19_16090; 2-oxoisovalerate dehydrogenase E1 component: H4W19_06195.
  Links Thiamin diphosphate + 4-Methyl-2-oxopentanoate and 3-Methyl-1-hydroxybutyl-ThPP. 4-Methyl-2-oxopentanoate + Thiamin diphosphate <=> 3-Methyl-1-hydroxybutyl-ThPP + CO2 (R07601, EC 1.2.4.4). Catalysed by 2-oxoisovalerate dehydrogenase E1 component subunit alpha: pdhA; 2-oxoisovalerate dehydrogenase E1 component subunit beta: H4W19_16090; 2-oxoisovalerate dehydrogenase E1 component: H4W19_06195.
  Links 3-Methyl-1-hydroxybutyl-ThPP + Enzyme N6-(lipoyl)lysine and Thiamin diphosphate + [Dihydrolipoyllysine-residue (2-methylpropanoyl)transferase] S-(3-methylbutanoyl)dihydrolipoyllysine. 3-Methyl-1-hydroxybutyl-ThPP + Enzyme N6-(lipoyl)lysine <=> [Dihydrolipoyllysine-residue (2-methylpropanoyl)transferase] S-(3-methylbutanoyl)dihydrolipoyllysine + Thiamin diphosphate (R07602, EC 1.2.4.4). Catalysed by 2-oxoisovalerate dehydrogenase E1 component subunit alpha: pdhA; 2-oxoisovalerate dehydrogenase E1 component subunit beta: H4W19_16090; 2-oxoisovalerate dehydrogenase E1 component: H4W19_06195.
  Links Thiamin diphosphate + (S)-3-Methyl-2-oxopentanoic acid and 2-Methyl-1-hydroxybutyl-ThPP. (S)-3-Methyl-2-oxopentanoic acid + Thiamin diphosphate <=> 2-Methyl-1-hydroxybutyl-ThPP + CO2 (R07603, EC 1.2.4.4). Catalysed by 2-oxoisovalerate dehydrogenase E1 component subunit alpha: pdhA; 2-oxoisovalerate dehydrogenase E1 component subunit beta: H4W19_16090; 2-oxoisovalerate dehydrogenase E1 component: H4W19_06195.
  Links 2-Methyl-1-hydroxybutyl-ThPP + Enzyme N6-(lipoyl)lysine and Thiamin diphosphate + [Dihydrolipoyllysine-residue (2-methylpropanoyl)transferase] S-(2-methylbutanoyl)dihydrolipoyllysine. 2-Methyl-1-hydroxybutyl-ThPP + Enzyme N6-(lipoyl)lysine <=> [Dihydrolipoyllysine-residue (2-methylpropanoyl)transferase] S-(2-methylbutanoyl)dihydrolipoyllysine + Thiamin diphosphate (R07604, EC 1.2.4.4). Catalysed by 2-oxoisovalerate dehydrogenase E1 component subunit alpha: pdhA; 2-oxoisovalerate dehydrogenase E1 component subunit beta: H4W19_16090; 2-oxoisovalerate dehydrogenase E1 component: H4W19_06195.
  [Dihydrolipoyllysine-residue succinyltransferase] S-glutaryldihydrolipoyllysine => Enzyme N6-(dihydrolipoyl)lysine + Glutaryl-CoA. Glutaryl-CoA + Enzyme N6-(dihydrolipoyl)lysine <=> CoA + [Dihydrolipoyllysine-residue succinyltransferase] S-glutaryldihydrolipoyllysine (R02571, EC 2.3.1.61). Catalysed by 2-oxoglutarate dehydrogenase E2 component (dihydrolipoamide succinyltransferase): sucB (H4W19_03085).
  [Dihydrolipoyllysine-residue succinyltransferase] S-succinyldihydrolipoyllysine => Succinyl-CoA + Enzyme N6-(dihydrolipoyl)lysine. Succinyl-CoA + Enzyme N6-(dihydrolipoyl)lysine <=> CoA + [Dihydrolipoyllysine-residue succinyltransferase] S-succinyldihydrolipoyllysine (R02570, EC 2.3.1.61). Catalysed by 2-oxoglutarate dehydrogenase E2 component (dihydrolipoamide succinyltransferase): sucB.

The pathway described above: Lipoic acid metabolism - Pseudoxanthomonas mexicana
KEGG pathway pmex00785
Class: Metabolism > Metabolism of cofactors and vitamins

[Modules complete in this genome]
  Glycine cleavage system (M00621)
  Pyruvate oxidation, pyruvate => acetyl-CoA (M00307)
  Lipoic acid biosynthesis, plants and bacteria, octanoyl-ACP => dihydrolipoyl-E2/H (M00881)
